Pathway: Terpenoid backbone biosynthesis - Dickeya ananatis
KEGG pathway dad00900
Organism: Dickeya ananatis (Prokaryotes > Bacteria > Enterobacteria > Dickeya)
Genes are placed on KEGG's reference pathway by orthology. The organism may not use every step.
Only part of this genome's gene assignments is listed here.
Class: Metabolism > Metabolism of terpenoids and polyketides

C5 isoprenoid biosynthesis, non-mevalonate pathway (module M00096, partly present):
1. D-Glyceraldehyde 3-phosphate + Pyruvate <=> 1-Deoxy-D-xylulose 5-phosphate. Pyruvate + D-Glyceraldehyde 3-phosphate <=> 1-Deoxy-D-xylulose 5-phosphate + CO2 (R05636, EC 2.2.1.7). Catalysed by 1-deoxy-D-xylulose-5-phosphate synthase: dxs (V6C41_13315).
2. 1-Deoxy-D-xylulose 5-phosphate => 2-C-Methyl-D-erythritol 4-phosphate. 2-C-Methyl-D-erythritol 4-phosphate + NADP+ <=> 1-Deoxy-D-xylulose 5-phosphate + NADPH + H+ (R05688, EC 1.1.1.267). Catalysed by 1-deoxy-D-xylulose-5-phosphate reductoisomerase: ispC (V6C41_12855).
3. 2-C-Methyl-D-erythritol 4-phosphate => 4-(Cytidine 5'-diphospho)-2-C-methyl-D-erythritol. 2-C-Methyl-D-erythritol 4-phosphate + CTP <=> 4-(Cytidine 5'-diphospho)-2-C-methyl-D-erythritol + Diphosphate (R05633, EC 2.7.7.60). Catalysed by 2-C-methyl-D-erythritol 4-phosphate cytidylyltransferase: ispD (V6C41_03310).
4. 4-(Cytidine 5'-diphospho)-2-C-methyl-D-erythritol => 2-Phospho-4-(cytidine 5'-diphospho)-2-C-methyl-D-erythritol. Reaction R05634.
5. 2-Phospho-4-(cytidine 5'-diphospho)-2-C-methyl-D-erythritol => 2-C-Methyl-D-erythritol 2,4-cyclodiphosphate. 2-Phospho-4-(cytidine 5'-diphospho)-2-C-methyl-D-erythritol <=> 2-C-Methyl-D-erythritol 2,4-cyclodiphosphate + CMP (R05637, EC 4.6.1.12). Catalysed by 2-C-methyl-D-erythritol 2,4-cyclodiphosphate synthase: ispF (V6C41_03305).
6. 2-C-Methyl-D-erythritol 2,4-cyclodiphosphate => 1-Hydroxy-2-methyl-2-butenyl 4-diphosphate. 2-C-Methyl-D-erythritol 2,4-cyclodiphosphate + 2 Reduced ferredoxin <=> 1-Hydroxy-2-methyl-2-butenyl 4-diphosphate + H2O + 2 Oxidized ferredoxin (R08689, EC 1.17.7.1). Catalysed by (E)-4-hydroxy-3-methylbut-2-enyl-diphosphate synthase: ispG (V6C41_01915). Alternatively: 1-Hydroxy-2-methyl-2-butenyl 4-diphosphate + H2O + Oxidized flavodoxin <=> 2-C-Methyl-D-erythritol 2,4-cyclodiphosphate + Reduced flavodoxin (R10859, EC 1.17.7.3). Catalysed by (E)-4-hydroxy-3-methylbut-2-enyl-diphosphate synthase: ispG.
7. 1-Hydroxy-2-methyl-2-butenyl 4-diphosphate => Isopentenyl diphosphate. 1-Hydroxy-2-methyl-2-butenyl 4-diphosphate + 2 Reduced ferredoxin + 2 H+ <=> Isopentenyl diphosphate + 2 Oxidized ferredoxin + H2O (R05884, EC 1.17.7.4). Catalysed by 4-hydroxy-3-methylbut-2-en-1-yl diphosphate reductase: ispH (V6C41_04905).
8. Isopentenyl diphosphate <=> Dimethylallyl diphosphate. Reaction R01123.

C10-C20 isoprenoid biosynthesis, bacteria (module M00364, partly present):
1. Dimethylallyl diphosphate + Isopentenyl diphosphate => Geranyl diphosphate. Dimethylallyl diphosphate + Isopentenyl diphosphate <=> Diphosphate + Geranyl diphosphate (R01658, EC 2.5.1.1). Catalysed by farnesyl diphosphate synthase: ispA (V6C41_13320).
2. Geranyl diphosphate + Isopentenyl diphosphate => trans,trans-Farnesyl diphosphate. Geranyl diphosphate + Isopentenyl diphosphate <=> Diphosphate + trans,trans-Farnesyl diphosphate (R02003, EC 2.5.1.10). Catalysed by farnesyl diphosphate synthase: ispA.
3. trans,trans-Farnesyl diphosphate + Isopentenyl diphosphate => Geranylgeranyl diphosphate. Reaction R02061.

Further reactions:
* 1-Hydroxy-2-methyl-2-butenyl 4-diphosphate => Dimethylallyl diphosphate. Dimethylallyl diphosphate + 2 Oxidized ferredoxin + H2O <=> 1-Hydroxy-2-methyl-2-butenyl 4-diphosphate + 2 Reduced ferredoxin + 2 H+ (R08210, EC 1.17.7.4). Catalysed by 4-hydroxy-3-methylbut-2-en-1-yl diphosphate reductase: ispH.
* trans,trans-Farnesyl diphosphate => di-trans,poly-cis-Undecaprenyl diphosphate. trans,trans-Farnesyl diphosphate + 8 Isopentenyl diphosphate <=> di-trans,poly-cis-Undecaprenyl diphosphate + 8 Diphosphate (R06447, EC 2.5.1.31). Catalysed by undecaprenyl diphosphate synthase: ispU (V6C41_12860).
* trans,trans-Farnesyl diphosphate => all-trans-Octaprenyl diphosphate. trans,trans-Farnesyl diphosphate + 5 Isopentenyl diphosphate <=> all-trans-Octaprenyl diphosphate + 5 Diphosphate (R09248, EC 2.5.1.90). Catalysed by octaprenyl-diphosphate synthase: ispB (V6C41_11220).
